Cytoskeleton organisation > microtubular network > microtubule Tubulin heterodimer formation > Augmin gamma-Tubulin Ring Complex recruiting complex > component AUG4
Secale cereale, MapMan bin assignment (PLAZA 5.0)

Identifier: 20.1.2.2.4
Parent bin: Cytoskeleton organisation > microtubular network > microtubule Tubulin heterodimer formation > Augmin gamma-Tubulin Ring Complex recruiting complex

Genes assigned to this bin (3):
- GWHGASIY016957
- GWHGASIY023384
- GWHGASIY023388
